Organism: Pedobacter yulinensis. Proteins placed by automatic annotation (unreviewed entries).

Sub-pathway: FAD from FMN
Step 1 of 1: FAD synthase (EC 2.7.7.2); riboflavin kinase (EC 2.7.1.26). Genes: C7T94_18690 (A0A2T3HGW5)
  FMN + ATP + H(+) = FAD + diphosphate [RHEA:17237]
  riboflavin + ATP = FMN + ADP + H(+) [RHEA:14357]

Pathway: FAD biosynthesis (cofactor biosynthesis) in Pedobacter yulinensis.
